Iron-sulfur cluster biosynthesis in Solemya pervernicosa gill symbiont

Class: Cofactor biosynthesis. Proteins placed by automatic annotation (unreviewed entries).

Member: cysteine desulfurase (EC 2.8.1.7). Genes: iscS (BOW53_00995, A0A1T2LB53)
  (sulfur carrier)-H + L-cysteine = (sulfur carrier)-SH + L-alanine [RHEA:43892]
